EMBL GEMs Piscibacillus halophilus DSM 21633: Citric Acid Cycle
Organism: Piscibacillus halophilus DSM 21633
14 reactions and 17 genes.
The model file names no subsystems; reactions are grouped by the subsystem or pathway that their identifiers have in BiGG, VMH, KEGG or MetaCyc, so a group may be only a fragment of its pathway.

1. Oxoglutarate dehydrogenase (dihydrolipoamide S-succinyltransferase), EC 2.3.1.61
   Coenzyme A + S Succinyldihydrolipoamide -> Succinyl-CoA + Dihydrolipoamide  (cytosol)

2. Succinyl-CoA synthetase (ADP-forming), EC 6.2.1.5
   ATP + Coenzyme A + Succinate <-> ADP + Phosphate + Succinyl-CoA  (cytosol)
   Genes: WP_091772067.1 and WP_091772068.1

3. Fumarase, EC 4.2.1.2
   Fumarate + H2O <-> L-Malate  (cytosol)
   Genes: WP_091772456.1

4. Malate dehydrogenase, EC 1.1.1.37
   L-Malate + Nicotinamide adenine dinucleotide <-> H+ + Nicotinamide adenine dinucleotide - reduced + Oxaloacetate  (cytosol)
   Genes: WP_091774116.1

5. Citrate synthase, EC 2.3.3.3
   Acetyl-CoA + H2O + Oxaloacetate -> Citrate + Coenzyme A + H+  (cytosol)
   Genes: WP_091772772.1 or WP_091774120.1

6. Aconitase, EC 4.2.1.3
   Citrate <-> Isocitrate  (cytosol)
   Genes: WP_091772183.1

7. Aconitase (half-reaction B, Isocitrate hydro-lyase), EC 4.2.1.3
   Cis-Aconitate + H2O <-> Isocitrate  (cytosol)
   Genes: WP_091773612.1

8. Isocitrate dehydrogenase (NADP), EC 1.1.1.42
   Isocitrate + Nicotinamide adenine dinucleotide phosphate <-> 2-Oxoglutarate + CO2 + Nicotinamide adenine dinucleotide phosphate - reduced  (cytosol)
   Genes: WP_091774118.1

9. 2-Oxogluterate dehydrogenase, EC 2.3.1.61
   2-Oxoglutarate + Coenzyme A + Nicotinamide adenine dinucleotide -> CO2 + Nicotinamide adenine dinucleotide - reduced + Succinyl-CoA  (cytosol)
   Genes: WP_091775231.1 and WP_091775664.1 and WP_091775667.1

10. 2 oxoglutarate decarboxylase, EC 4.1.1.71
   2-Oxoglutarate + H+ -> CO2 + Succinic semialdehyde  (cytosol)
   Genes: WP_091774589.1

11. Aconitase (half-reaction A, Citrate hydro-lyase), EC 4.2.1.3
   Citrate <-> Cis-Aconitate + H2O  (cytosol)
   Genes: WP_091773612.1

12. Malate dehydrogenase (ubiquinone 8 as acceptor)
   L-Malate + Ubiquinone-8 -> Oxaloacetate + Ubiquinol-8  (cytosol)
   Genes: WP_091772847.1

13. Malate dehydrogenase (menaquinone 8 as acceptor)
   L-Malate + Menaquinone 8 -> Menaquinol 8 + Oxaloacetate  (cytosol)
   Genes: WP_091772847.1

14. Succinate dehydrogenase, EC 1.3.5.1
   Flavin adenine dinucleotide reduced + Fumarate -> Flavin adenine dinucleotide oxidized + Succinate  (cytosol)
   Genes: WP_091774443.1 and WP_091774445.1 and WP_091774447.1